Organism: Castanea mollissima
Source: PlantRegMap

Genes with the motif in their promoter (993):
augustus_masked-scaffold00008-abinit-gene-2.2, augustus_masked-scaffold00018-abinit-gene-2.8, augustus_masked-scaffold00042-abinit-gene-1.4, augustus_masked-scaffold00045-abinit-gene-1.6, augustus_masked-scaffold00134-abinit-gene-1.2, augustus_masked-scaffold00187-abinit-gene-1.6, augustus_masked-scaffold00206-abinit-gene-0.5, augustus_masked-scaffold00256-abinit-gene-0.3, augustus_masked-scaffold00275-abinit-gene-1.2, augustus_masked-scaffold00390-abinit-gene-0.0, augustus_masked-scaffold00508-abinit-gene-0.1, augustus_masked-scaffold00521-abinit-gene-0.15, augustus_masked-scaffold00538-abinit-gene-0.14, augustus_masked-scaffold00564-abinit-gene-0.4, augustus_masked-scaffold00623-abinit-gene-0.8, augustus_masked-scaffold00717-abinit-gene-0.11, augustus_masked-scaffold00870-abinit-gene-0.4, augustus_masked-scaffold01062-abinit-gene-0.3, augustus_masked-scaffold01113-abinit-gene-0.16, augustus_masked-scaffold01122-abinit-gene-0.12, augustus_masked-scaffold01335-abinit-gene-0.14, augustus_masked-scaffold01420-abinit-gene-0.5, augustus_masked-scaffold01446-abinit-gene-0.3, augustus_masked-scaffold01679-abinit-gene-0.12, augustus_masked-scaffold01718-abinit-gene-0.5,
augustus_masked-scaffold01767-abinit-gene-0.6, augustus_masked-scaffold01813-abinit-gene-0.7, augustus_masked-scaffold01860-abinit-gene-0.3, augustus_masked-scaffold01904-abinit-gene-0.0, augustus_masked-scaffold02466-abinit-gene-0.2, augustus_masked-scaffold02466-abinit-gene-0.7, augustus_masked-scaffold02678-abinit-gene-0.2, augustus_masked-scaffold02701-abinit-gene-0.2, augustus_masked-scaffold02956-abinit-gene-0.3, augustus_masked-scaffold03089-abinit-gene-0.1, augustus_masked-scaffold03120-abinit-gene-0.2, augustus_masked-scaffold03183-abinit-gene-0.2, augustus_masked-scaffold03533-abinit-gene-0.3, augustus_masked-scaffold03559-abinit-gene-0.2, augustus_masked-scaffold03688-abinit-gene-0.4, augustus_masked-scaffold04022-abinit-gene-0.0, augustus_masked-scaffold04091-abinit-gene-0.1, augustus_masked-scaffold05623-abinit-gene-0.1, augustus_masked-scaffold05914-abinit-gene-0.1, augustus_masked-scaffold05976-abinit-gene-0.6, augustus_masked-scaffold06278-abinit-gene-0.7, augustus_masked-scaffold06469-abinit-gene-0.2, augustus_masked-scaffold06637-abinit-gene-0.3, augustus_masked-scaffold06843-abinit-gene-0.0, augustus_masked-scaffold07450-abinit-gene-0.0,
augustus_masked-scaffold08156-abinit-gene-0.4, augustus_masked-scaffold08348-abinit-gene-0.3, augustus_masked-scaffold08697-abinit-gene-0.0, augustus_masked-scaffold08758-abinit-gene-0.2, augustus_masked-scaffold08962-abinit-gene-0.1, augustus_masked-scaffold08998-abinit-gene-0.0, augustus_masked-scaffold09370-abinit-gene-0.3, augustus_masked-scaffold10156-abinit-gene-0.1, augustus_masked-scaffold10282-abinit-gene-0.0, augustus_masked-scaffold11138-abinit-gene-0.4, augustus_masked-scaffold11272-abinit-gene-0.1, augustus_masked-scaffold11320-abinit-gene-0.4, augustus_masked-scaffold11581-abinit-gene-0.1, augustus_masked-scaffold12638-abinit-gene-0.1, augustus_masked-scaffold13252-abinit-gene-0.2, augustus_masked-scaffold13454-abinit-gene-0.1, augustus_masked-scaffold14995-abinit-gene-0.3, augustus_masked-scaffold15527-abinit-gene-0.1, augustus_masked-scaffold15828-abinit-gene-0.1, augustus_masked-scaffold16245-abinit-gene-0.0, augustus_masked-scaffold17412-abinit-gene-0.0, augustus_masked-scaffold18625-abinit-gene-0.0, augustus_masked-scaffold20420-abinit-gene-0.0, augustus_masked-scaffold20878-abinit-gene-0.0, augustus_masked-scaffold24869-abinit-gene-0.0,
augustus_masked-scaffold26852-abinit-gene-0.0, augustus_masked-scaffold27745-abinit-gene-0.1, augustus_masked-scaffold31275-abinit-gene-0.0, augustus_masked-scaffold33226-abinit-gene-0.0, augustus_masked-scaffold39237-abinit-gene-0.0, g10198, g10366, g10527, g10529, g10619, g10659, g1075, g10909, g10933, g10997, g1128, g11300, g11686, g11855, g1201, g12062, g12118, g12287, g12375, g1251,
g12513, g12585, g12627, g12630, g12718, g12859, g12925, g13035, g13047, g13076, g13105, g13114, g13422, g13441, g13699, g13719, g1379, g13820, g14193, g14218, g14278, g1467, g14694, g14763, g14924,
g15143, g15243, g15406, g1576, g15767, g15910, g16014, g16041, g16108, g16177, g16178, g1622, g16278, g16360, g16489, g16708, g16722, g17196, g17215, g17312, g17485, g17531, g17566, g1762, g17676,
g17697, g17851, g18036, g18103, g1821, g18285, g18347, g18536, g18555, g18561, g18709, g18901, g19506, g19607, g19642, g19737, g19918, g19968, g20013, g20229, g20273, g20373, g20391, g20392, g20448,
g2047, g20598, g2067, g20700, g20760, g20822, g20930, g21052, g21072, g21182, g21243, g21264, g21530, g21580, g21734, g21790, g21827, g21906, g21907, g21917, g22137, g22138, g22317, g22366, g22436,
g22444, g22498, g22651, g22747, g22778, g22853, g2297, g23008, g23040, g23105, g2314, g23143, g23212, g23253, g23324, g23504, g23798, g23834, g23845, g23898, g24326, g24451, g24522, g24586, g24621,
g24627, g24685, g24788, g24791, g24963, g25115, g25117, g25373, g25437, g25640, g25686, g25743, g25809, g25897, g26001, g26171, g2633, g26420, g26516, g26560, g26671, g26747, g26824, g26859, g26946,
g27144, g27296, g27612, g27722, g2781, g27865, g28051, g28102, g28126, g28130, g28191, g28206, g2821, g28274, g28304, g28395, g28513, g28670, g28911, g28934, g29050, g29093, g2921, g29329, g29441,
g29532, g29566, g29592, g29662, g29888, g29918, g30002, g30119, g30397, g30410, g30632, g30659, g30690, g30854, g30977, g3098, g3099, g31084, g31135, g31295, g31312, g31349, g31356, g31417, g31431,
g3148, g31657, g31698, g31973, g31982, g32055, g3217, g32188, g32429, g32574, g32606, g32784, g32794, g32795, g32808, g32988, g33024, g33199, g33615, g33644, g33777, g33901, g33943, g34184, g34287,
g34334, g34824, g34848, g34849, g34977, g35118, g35215, g35260, g35392, g35410, g35457, g35632, g35672, g35738, g35862, g35906, g36116, g3615, g36305, g36327, g36346, g36432, g36550, g36665, g36882,
g36937, g37022, g37097, g37408, g37474, g37524, g37596, g37716, g37809, g3795, g37958, g38210, g3826, g3830, g38421, g38429, g38680, g38734, g38829, g38871, g38872, g3889, g38934, g38972, g39018,
g39121, g39158, g39280, g39754, g39881, g40104, g40153, g40174, g40252, g40391, g4050, g40505, g40512, g4056, g40681, g40718, g40788, g40792, g40928, g4117, g41359, g41413, g41527, g41574, g41745,
g41749, g41970, g42000, g42186, g424, g42420, g42451, g42480, g42575, g42644, g42786, g42907, g43142, g43201, g43517, g43658, g43665, g43827, g43849, g43934, g44020, g44034, g44100, g44278, g44323,
g44418, g44438, g44469, g44486, g44578, g44580, g44643, g44717, g44878, g44999, g45312, g45317, g45691, g45775, g45830, g46012, g46066, g46125, g46173, g46296, g46518, g46523, g46605, g46738, g46915,
g46948, g46993, g46999, g47021, g47069, g47122, g47249, g47260, g47463, g47721, g47722, g4773, g47897, g47936, g47972, g47979, g48126, g48279, g48280, g48334, g48451, g48646, g48648, g48649, g48691,
g48751, g4877, g48780, g48847, g49213, g49344, g49471, g49596, g49896, g49931, g50054, g50082, g50135, g50182, g50280, g50478, g50507, g50743, g50759, g50897, g51244, g51357, g51475, g5155, g51717,
g51757, g51784, g51808, g51866, g51921, g51983, g52004, g52274, g52409, g52413, g52665, g52689, g52872, g53358, g53538, g53586, g53761, g53790, g53926, g5394, g53954, g53981, g54062, g54161, g54233,
g54241, g54254, g54428, g5444, g54549, g54590, g54601, g54674, g54802, g54863, g55068, g55090, g55127, g55142, g55254, g55375, g55444, g55509, g55623, g55637, g55729, g55772, g55962, g56018, g56050,
g56075, g56130, g56268, g56381, g56415, g56558, g56611, g56659, g56675, g56687, g56777, g56877, g56889, g57002, g57045, g5714, g57219, g57421, g57488, g57491, g57492, g57854, g5796, g57988, g58164,
g5818, g58210, g58466, g58486, g58561, g58624, g58635, g58671, g58737, g58768, g58843, g58905, g58944, g59127, g59322, g5946, g5947, g59754, g59793, g59861, g5998, g60561, g60842, g60897, g60965,
g610, g61058, g6158, g61638, g61701, g61825, g61886, g61965, g62011, g62032, g62033, g6206, g62361, g62442, g62670, g62679, g62767, g62920, g63016, g63062, g63190, g63289, g63376, g63441, g63688,
g63957, g63980, g64105, g64297, g64479, g64484, g64496, g64646, g64828, g64951, g64952, g6498, g65044, g65175, g65232, g65311, g65328, g65398, g65412, g65740, g65749, g65814, g65853, g65882, g65910,
g66108, g66180, g66393, g66483, g66510, g66546, g66763, g66765, g66806, g6693, g67055, g67083, g67152, g67198, g67254, g67382, g67494, g67585, g67832, g67999, g68237, g68287, g68299, g68312, g68644,
g68726, g68866, g68898, g68900, g69344, g69427, g69428, g69509, g69628, g69957, g70316, g70649, g70741, g70870, g71021, g71121, g71166, g71235, g71463, g71471, g71475, g71476, g71484, g71819, g71955,
g72009, g72087, g72153, g7220, g7221, g72285, g72286, g72308, g7233, g72665, g72708, g72880, g72929, g73159, g73185, g73593, g739, g7415, g74377, g74378, g74680, g74772, g75040, g7516, g75192,
g75365, g75460, g75481, g75546, g76100, g76192, g7633, g76383, g77081, g7717, g7718, g77200, g77348, g7765, g7788, g7852, g78825, g7908, g79088, g79261, g79529, g79530, g79700, g8010, g80140,
g804, g8279, g8311, g8469, g8500, g8521, g8557, g8575, g8616, g8699, g8775, g8817, g8895, g8940, g9083, g9255, g9369, g9660, g9675, g9676, g9677, g969, g9734, g9735, g975,
g9771, g9813, g9899, maker-scaffold00004-snap-gene-0.43, maker-scaffold00054-augustus-gene-1.43, maker-scaffold00072-snap-gene-0.25, maker-scaffold00075-snap-gene-1.29, maker-scaffold00118-augustus-gene-0.24, maker-scaffold00120-snap-gene-0.25, maker-scaffold00128-augustus-gene-1.29, maker-scaffold00145-snap-gene-0.32, maker-scaffold00167-snap-gene-1.28, maker-scaffold00218-snap-gene-0.42, maker-scaffold00256-augustus-gene-0.32, maker-scaffold00298-augustus-gene-0.40, maker-scaffold00321-augustus-gene-0.32, maker-scaffold00331-snap-gene-1.16, maker-scaffold00446-augustus-gene-0.32, maker-scaffold00487-snap-gene-0.35, maker-scaffold00524-augustus-gene-0.41, maker-scaffold00525-augustus-gene-0.34, maker-scaffold00529-snap-gene-0.27, maker-scaffold00555-augustus-gene-0.35, maker-scaffold00586-augustus-gene-0.44, maker-scaffold00677-snap-gene-0.39,
maker-scaffold00704-snap-gene-0.40, maker-scaffold00707-snap-gene-0.42, maker-scaffold00712-snap-gene-0.46, maker-scaffold00728-augustus-gene-0.30, maker-scaffold00812-snap-gene-0.32, maker-scaffold00857-augustus-gene-0.42, maker-scaffold00900-snap-gene-0.41, maker-scaffold00904-snap-gene-0.39, maker-scaffold00950-augustus-gene-0.28, maker-scaffold01069-snap-gene-0.38, maker-scaffold01154-snap-gene-0.43, maker-scaffold01190-augustus-gene-0.27, maker-scaffold01246-augustus-gene-0.27, maker-scaffold01336-snap-gene-0.33, maker-scaffold01351-snap-gene-0.33, maker-scaffold01425-augustus-gene-0.43, maker-scaffold01430-augustus-gene-0.39, maker-scaffold01436-augustus-gene-0.25, maker-scaffold01475-snap-gene-0.38, maker-scaffold01548-augustus-gene-0.47, maker-scaffold01549-augustus-gene-0.32, maker-scaffold01566-augustus-gene-0.24, maker-scaffold01576-augustus-gene-0.31, maker-scaffold01596-snap-gene-0.42, maker-scaffold01674-augustus-gene-0.31,
maker-scaffold01732-augustus-gene-0.24, maker-scaffold01782-augustus-gene-0.24, maker-scaffold01885-snap-gene-0.43, maker-scaffold02060-snap-gene-0.42, maker-scaffold02102-snap-gene-0.25, maker-scaffold02112-snap-gene-0.19, maker-scaffold02272-snap-gene-0.45, maker-scaffold02281-snap-gene-0.22, maker-scaffold02342-augustus-gene-0.19, maker-scaffold02379-snap-gene-0.32, maker-scaffold02397-snap-gene-0.31, maker-scaffold02525-snap-gene-0.19, maker-scaffold02551-augustus-gene-0.30, maker-scaffold02559-augustus-gene-0.25, maker-scaffold02766-snap-gene-0.26, maker-scaffold02781-snap-gene-0.14, maker-scaffold02966-augustus-gene-0.11, maker-scaffold02971-augustus-gene-0.16, maker-scaffold03231-augustus-gene-0.20, maker-scaffold03319-augustus-gene-0.18, maker-scaffold03438-augustus-gene-0.10, maker-scaffold03580-snap-gene-0.26, maker-scaffold03708-snap-gene-0.18, maker-scaffold03747-snap-gene-0.27, maker-scaffold03754-snap-gene-0.22,
maker-scaffold03782-snap-gene-0.25, maker-scaffold03807-snap-gene-0.15, maker-scaffold03851-augustus-gene-0.23, maker-scaffold03932-augustus-gene-0.25, maker-scaffold03974-snap-gene-0.24, maker-scaffold04049-augustus-gene-0.18, maker-scaffold04074-snap-gene-0.7, maker-scaffold04135-augustus-gene-0.9, maker-scaffold04242-snap-gene-0.14, maker-scaffold04297-snap-gene-0.16, maker-scaffold04477-snap-gene-0.22, maker-scaffold04488-augustus-gene-0.25, maker-scaffold04546-augustus-gene-0.22, maker-scaffold04568-augustus-gene-0.13, maker-scaffold04673-snap-gene-0.17, maker-scaffold04802-snap-gene-0.19, maker-scaffold04872-snap-gene-0.13, maker-scaffold04883-snap-gene-0.20, maker-scaffold04902-snap-gene-0.18, maker-scaffold04955-snap-gene-0.16, maker-scaffold05104-snap-gene-0.28, maker-scaffold05106-augustus-gene-0.10, maker-scaffold05180-augustus-gene-0.8, maker-scaffold05203-augustus-gene-0.12, maker-scaffold05254-snap-gene-0.15,
maker-scaffold05683-augustus-gene-0.11, maker-scaffold05857-snap-gene-0.14, maker-scaffold05982-snap-gene-0.22, maker-scaffold06037-augustus-gene-0.13, maker-scaffold06162-augustus-gene-0.15, maker-scaffold06507-snap-gene-0.10, maker-scaffold06559-snap-gene-0.9, maker-scaffold06623-augustus-gene-0.9, maker-scaffold06659-augustus-gene-0.10, maker-scaffold06765-snap-gene-0.16, maker-scaffold06798-augustus-gene-0.3, maker-scaffold06858-augustus-gene-0.6, maker-scaffold06914-snap-gene-0.15, maker-scaffold06932-augustus-gene-0.7, maker-scaffold07031-augustus-gene-0.14, maker-scaffold07032-augustus-gene-0.17, maker-scaffold07167-augustus-gene-0.11, maker-scaffold07311-augustus-gene-0.24, maker-scaffold07480-snap-gene-0.12, maker-scaffold07830-snap-gene-0.14, maker-scaffold07830-snap-gene-0.15, maker-scaffold07885-augustus-gene-0.6, maker-scaffold08019-augustus-gene-0.17, maker-scaffold08019-snap-gene-0.23, maker-scaffold08362-augustus-gene-0.10,
maker-scaffold08715-snap-gene-0.5, maker-scaffold08849-snap-gene-0.13, maker-scaffold09096-snap-gene-0.15, maker-scaffold09187-snap-gene-0.19, maker-scaffold09260-snap-gene-0.5, maker-scaffold09503-snap-gene-0.10, maker-scaffold09526-snap-gene-0.9, maker-scaffold09555-snap-gene-0.16, maker-scaffold09613-snap-gene-0.7, maker-scaffold09719-snap-gene-0.6, maker-scaffold09781-augustus-gene-0.13, maker-scaffold10086-snap-gene-0.8, maker-scaffold10231-snap-gene-0.9, maker-scaffold10417-snap-gene-0.8, maker-scaffold10504-snap-gene-0.8, maker-scaffold10580-augustus-gene-0.11, maker-scaffold10585-snap-gene-0.8, maker-scaffold10702-snap-gene-0.5, maker-scaffold10802-augustus-gene-0.9, maker-scaffold11043-snap-gene-0.6, maker-scaffold11073-augustus-gene-0.7, maker-scaffold11152-snap-gene-0.13, maker-scaffold11285-snap-gene-0.6, maker-scaffold11534-augustus-gene-0.2, maker-scaffold11562-snap-gene-0.12,
maker-scaffold11753-augustus-gene-0.10, maker-scaffold11970-snap-gene-0.9, maker-scaffold12023-snap-gene-0.12, maker-scaffold12378-augustus-gene-0.3, maker-scaffold12634-snap-gene-0.6, maker-scaffold12659-augustus-gene-0.9, maker-scaffold12791-snap-gene-0.7, maker-scaffold12857-snap-gene-0.2, maker-scaffold12871-snap-gene-0.6, maker-scaffold13797-snap-gene-0.9, maker-scaffold14516-snap-gene-0.5, maker-scaffold14734-snap-gene-0.10, maker-scaffold15186-snap-gene-0.7, maker-scaffold15411-snap-gene-0.4, maker-scaffold16013-augustus-gene-0.1, maker-scaffold16593-snap-gene-0.6, maker-scaffold17596-augustus-gene-0.2, maker-scaffold17629-snap-gene-0.7, maker-scaffold17846-augustus-gene-0.3, maker-scaffold17933-snap-gene-0.4, maker-scaffold18383-snap-gene-0.4, maker-scaffold18494-augustus-gene-0.2, maker-scaffold18775-snap-gene-0.3, maker-scaffold18811-snap-gene-0.6, maker-scaffold19319-augustus-gene-0.2,
maker-scaffold19743-snap-gene-0.5, maker-scaffold20079-augustus-gene-0.2, maker-scaffold21144-augustus-gene-0.2, maker-scaffold22594-snap-gene-0.2, maker-scaffold22709-augustus-gene-0.1, maker-scaffold23310-snap-gene-0.6, maker-scaffold23546-snap-gene-0.4, maker-scaffold23930-augustus-gene-0.3, maker-scaffold25720-augustus-gene-0.4, maker-scaffold26819-snap-gene-0.6, maker-scaffold27168-augustus-gene-0.0, maker-scaffold34174-augustus-gene-0.3, maker-scaffold35409-snap-gene-0.2, maker-scaffold35421-augustus-gene-0.2, snap_masked-scaffold00167-abinit-gene-0.35, snap_masked-scaffold00221-abinit-gene-0.21, snap_masked-scaffold00390-abinit-gene-0.17, snap_masked-scaffold00451-abinit-gene-0.19, snap_masked-scaffold00549-abinit-gene-0.26, snap_masked-scaffold02187-abinit-gene-0.17, snap_masked-scaffold02438-abinit-gene-0.21, snap_masked-scaffold02568-abinit-gene-0.28, snap_masked-scaffold02670-abinit-gene-0.14, snap_masked-scaffold02745-abinit-gene-0.21, snap_masked-scaffold03734-abinit-gene-0.15,
snap_masked-scaffold03763-abinit-gene-0.13, snap_masked-scaffold04017-abinit-gene-0.14, snap_masked-scaffold04556-abinit-gene-0.14, snap_masked-scaffold05859-abinit-gene-0.4, snap_masked-scaffold05985-abinit-gene-0.12, snap_masked-scaffold06407-abinit-gene-0.11, snap_masked-scaffold06428-abinit-gene-0.18, snap_masked-scaffold06640-abinit-gene-0.9, snap_masked-scaffold06776-abinit-gene-0.7, snap_masked-scaffold07272-abinit-gene-0.9, snap_masked-scaffold08556-abinit-gene-0.5, snap_masked-scaffold08739-abinit-gene-0.6, snap_masked-scaffold11192-abinit-gene-0.3, snap_masked-scaffold11518-abinit-gene-0.1, snap_masked-scaffold12551-abinit-gene-0.2, snap_masked-scaffold14785-abinit-gene-0.5, snap_masked-scaffold15291-abinit-gene-0.3, snap_masked-scaffold15635-abinit-gene-0.1

Regulon: maker-scaffold02862-augustus-gene-0.23 targets
